Sorghum bicolor: enzymatic reactions outside pathways, EC 2.1

Source: SorghumCyc

Reactions:
- N10-formyl-THF + L-methionyl-tRNAfmet + H2O <=> tetrahydrofolate + N-formyl-L-methionyl-tRNAfmet (EC 2.1.2.9; METHIONYL-TRNA-FORMYLTRANSFERASE-RXN)
   enzyme: methionyl-tRNA formyltransferase, putative, expressed, encoded by Sb03g031530.1 (SB03G031530.1)
- a thiopurine + S-adenosyl-L-methionine <=> S-adenosyl-L-homocysteine + a thiopurine S-methylether (EC 2.1.1.67; THIOPURINE-S-METHYLTRANSFERASE-RXN)
   enzyme: S-adenosylmethionine-dependent methyltransferase/ methyltransferase/ thiopurine S-methyltransferase, putative, expressed, encoded by Sb10g003780.1 (SB10G003780.1)
- 3,5,7,3',4'-pentahydroflavone + S-adenosyl-L-methionine <=> S-adenosyl-L-homocysteine + 3',4',5,7-tetrahydroxy-3-methoxyflavone (EC 2.1.1.76; QUERCETIN-3-O-METHYLTRANSFERASE-RXN)
   enzyme: O-methyltransferase family protein, encoded by Sb03g034845.1 (SB03G034845.1), Sb01g041990.1 (SB01G041990.1), Sb01g042900.1 (SB01G042900.1), Sb02g006485.1 (SB02G006485.1), Sb02g006640.1 (SB02G006640.1), Sb02g006645.1 (SB02G006645.1), Sb01g009640.1 (SB01G009640.1), Sb01g021825.1 (SB01G021825.1), Sb0010s009900.1 (SB0010S009900.1), Sb0010s009910.1 (SB0010S009910.1), Sb10g027340.1 (SB10G027340.1), Sb10g027360.1 (SB10G027360.1), Sb10g027640.1 (SB10G027640.1), Sb10g027650.1 (SB10G027650.1), Sb09g003740.1 (SB09G003740.1), Sb09g025510.1 (SB09G025510.1), Sb09g025530.1 (SB09G025530.1), Sb09g025540.1 (SB09G025540.1), Sb09g025550.1 (SB09G025550.1), Sb09g025570.1 (SB09G025570.1), Sb08g001245.1 (SB08G001245.1), Sb08g001250.1 (SB08G001250.1), Sb08g005125.1 (SB08G005125.1), Sb07g003860.1 (SB07G003860.1), Sb07g004660.1 (SB07G004660.1), Sb07g004670.1 (SB07G004670.1), Sb07g004680.1 (SB07G004680.1), Sb07g004690.1 (SB07G004690.1), Sb07g004710.1 (SB07G004710.1), Sb07g005970.1 (SB07G005970.1), Sb07g011460.1 (SB07G011460.1), Sb07g024270.1 (SB07G024270.1), Sb06g000816.1 (SB06G000816.1), Sb06g000820.1 (SB06G000820.1), Sb01g033880.1 (SB01G033880.1), Sb05g003780.1 (SB05G003780.1), Sb05g007043.1 (SB05G007043.1), Sb05g008830.1 (SB05G008830.1), Sb05g010100.1 (SB05G010100.1), Sb05g019040.1 (SB05G019040.1), Sb05g021370.1 (SB05G021370.1), Sb05g026710.1 (SB05G026710.1), Sb05g026730.1 (SB05G026730.1), Sb05g027330.1 (SB05G027330.1), Sb05g027340.1 (SB05G027340.1), Sb04g006880.1 (SB04G006880.1), Sb04g006885.1 (SB04G006885.1), Sb04g011090.1 (SB04G011090.1), Sb04g036890.1 (SB04G036890.1), Sb04g036900.1 (SB04G036900.1), Sb04g037820.1 (SB04G037820.1)
- histone-L-lysine + S-adenosyl-L-methionine <=> S-adenosyl-L-homocysteine + histone N6-methyl-L-lysine (EC 2.1.1.43; HISTONE-LYSINE-N-METHYLTRANSFERASE-RXN)
   enzyme: YDG/SRA domain containing protein, encoded by Sb03g035910.1 (SB03G035910.1), Sb03g037660.1 (SB03G037660.1), Sb03g044580.1 (SB03G044580.1), Sb02g006620.1 (SB02G006620.1), Sb02g010210.1 (SB02G010210.1), Sb02g022936.1 (SB02G022936.1), Sb02g036590.1 (SB02G036590.1), Sb09g019060.1 (SB09G019060.1), Sb09g024010.1 (SB09G024010.1), Sb08g001570.1 (SB08G001570.1), Sb07g019850.1 (SB07G019850.1), Sb07g019860.1 (SB07G019860.1), Sb07g019863.1 (SB07G019863.1), Sb07g023560.1 (SB07G023560.1), Sb06g001340.1 (SB06G001340.1), Sb06g024160.1 (SB06G024160.1), Sb06g024190.1 (SB06G024190.1), Sb04g030350.1 (SB04G030350.1), Sb04g033260.1 (SB04G033260.1)
   enzyme: pre-SET motif family protein, expressed, encoded by Sb07g023480.1 (SB07G023480.1), Sb06g034060.1 (SB06G034060.1), Sb04g026310.1 (SB04G026310.1)
- 2-(3-carboxy-3-aminopropyl)-L-histidine + S-adenosyl-L-methionine <=> S-adenosyl-L-homocysteine + 2-[3-carboxy-3-(methylammonio)propyl]-L-histidine (EC 2.1.1.98; DIPHTHINE-SYNTHASE-RXN)
   enzyme: diphthine synthase, encoded by Sb03g028760.1 (SB03G028760.1)
   enzyme: diphthine synthase, putative, expressed, encoded by Sb01g035110.1 (SB01G035110.1)
- S-adenosyl-L-methionine + a protein L-β-isoaspartate <=> S-adenosyl-L-homocysteine + a protein L-β-isoaspartate α-methyl ester (EC 2.1.1.77; 2.1.1.77-RXN)
   enzyme: protein-L-isoaspartate (D-aspartate) O-methyltransferase, encoded by Sb04g007580.1 (SB04G007580.1)
   enzyme: protein-L-isoaspartate O-methyltransferase, putative, expressed, encoded by Sb07g024410.1 (SB07G024410.1), Sb06g020300.1 (SB06G020300.1)
- m7G(5')pppAm + S-adenosyl-L-methionine <=> S-adenosyl-L-homocysteine + m7G(5')pppm6Am (EC 2.1.1.62; 2.1.1.62-RXN)
   enzyme: unnamed (annotated "TRNA-CHARGING-PWY"), encoded by Sb01g047070.1 (SB01G047070.1), Sb04g032100.1 (SB04G032100.1)
- a tRNA + S-adenosyl-L-methionine <=> S-adenosyl-L-homocysteine + tRNA containing 5-methylaminomethyl-2-thiouridylate (EC 2.1.1.61; 2.1.1.61-RXN)
   enzyme: tRNA methyltransferase, putative, expressed, encoded by Sb01g045520.1 (SB01G045520.1)
   enzyme: GMP synthase, putative, expressed, encoded by Sb06g033930.1 (SB06G033930.1)
- [ribulose-1,5-bisphosphate-carboxylase]-lysine + S-adenosyl-L-methionine <=> S-adenosyl-L-homocysteine + [ribulose-1,5-bisphosphate-carboxylase]-N6-methyl-L-lysine (EC 2.1.1.127; 2.1.1.127-RXN)
   enzyme: peptidyl-prolyl cis-trans isomerase NIMA-interacting 4, putative, expressed, encoded by Sb03g047220.1 (SB03G047220.1), Sb02g024510.1 (SB02G024510.1), Sb02g024520.1 (SB02G024520.1), Sb02g027570.1 (SB02G027570.1), Sb02g027610.1 (SB02G027610.1), Sb02g043490.1 (SB02G043490.1), Sb04g029420.1 (SB04G029420.1), Sb04g029430.1 (SB04G029430.1)
- 3-hexaprenyl-4,5-dihydroxybenzoate + S-adenosyl-L-methionine <=> S-adenosyl-L-homocysteine + 3-hexaprenyl-4-hydroxy-5-methoxybenzoate (EC 2.1.1.114; 2.1.1.114-RXN)
   enzyme: hexaprenyldihydroxybenzoate methyltransferase, encoded by Sb10g003690.1 (SB10G003690.1)
- protein c-terminal s-farnesyl-l-cysteine + S-adenosyl-L-methionine <=> S-adenosyl-L-homocysteine + protein c-terminal s-farnesyl-l-cysteine methyl ester (EC 2.1.1.100; 2.1.1.100-RXN)
   enzyme: protein-S-isoprenylcysteine O-methyltransferase., putative, expressed, encoded by Sb01g048060.1 (SB01G048060.1)
